Pathway: RNA polymerase - Rickettsia philipii
KEGG pathway rph03020
Organism: Rickettsia philipii (Prokaryotes > Bacteria > Alphaproteobacteria > Rickettsia)
The steps and any description are KEGG's general ones. This genome's genes are matched to them by orthology.
Class: Genetic Information Processing > Transcription

Genes
- rpoB (RSA_00980): DNA-directed RNA polymerase subunit beta [K03043; EC 2.7.7.6]
- RSA_00985: DNA-directed RNA polymerase subunit beta' [K03046; EC 2.7.7.6]
- RSA_05465: DNA-directed RNA polymerase subunit alpha [K03040; EC 2.7.7.6]
- rpoZ (RSA_04885): DNA-directed RNA polymerase subunit omega [K03060; EC 2.7.7.6]
